# PreQ0 Metabolism (PW479318)

Organism: Escherichia coli (strain SE11)
Category: Metabolic
Propagated by homology from PW001893

## Summary
PreQ0 or 7-cyano-7-carbaguanine is biosynthesized by degrading GTP. GTP first interacts with water through a GTP cyclohydrolase resulting in the release of a formate, a hydrogen ion and a 7,8-dihydroneopterin 3'-triphosphate. The latter compound then interacts with water through a 6-carboxy-5,6,7,8-tetrahydropterin synthase resulting in a acetaldehyde, triphosphate, 2 hydrogen ion and 6-carboxy-5,6,7,8-tetrahydropterin. The latter compound then reacts spontaneously with a hydrogen ion resulting in the release of a ammonium molecule and a 7-carboxy-7-deazaguanine. This compound then interacts with ATP and ammonium through 7-cyano-7-deazaguanine synthase resulting in the release of water, phosphate, ADP, hydrogen ion and a 7-cyano-7-carbaguanine. The degradation of 7-cyano-7-deazaguanine can lead to produce a preQ1 or a queuine by reacting with 3 hydrogen ions and 2 NADPH through a 7-cyano-7-deazaguanine reductase. PreQ1 then interacts with a guanine 34 in tRNA through a tRNA-guanine transglycosylase resulting in a release of a guanine and a 7-aminomethyl-7-deazaguanosine 34 in tRNA. This nucleic acid then interacts with SAM through a S-adenosylmethionine tRNA ribosyltransferase-isomerase resulting in a release of a hydrogen ion, L-methionine, adenine and an epoxyqueuosine

## Reactions among these elements
1. 7,8-dihydroneopterin 3'-triphosphate + Water => Acetaldehyde + Triphosphate + 2 Hydrogen Ion + 6-Carboxy-5,6,7,8-tetrahydropterin; enzyme: 6-carboxy-5,6,7,8-tetrahydropterin synthase
2. 6-Carboxy-5,6,7,8-tetrahydropterin + Hydrogen Ion => 7-Deaza-7-carboxyguanine + Ammonium
3. 7-Deaza-7-carboxyguanine + Adenosine triphosphate + Ammonium => Water + Phosphate + Adenosine diphosphate + Hydrogen Ion + 7-Cyano-7-carbaguanine; enzyme: 7-cyano-7-deazaguanine synthase
4. 7-Aminomethyl-7-carbaguanine <=> 7-Aminomethyl-7-deazaguanosine

## Proteins
GTP cyclohydrolase 1; 6-carboxy-5,6,7,8-tetrahydropterin synthase; 7-cyano-7-deazaguanine synthase; Oxidoreductase; Proline--tRNA ligase

## Genes in the diagram
folE, ECSE_3021, queC, rnd, ECSE_2413, proS

## Compounds and other labels in the diagram
6-Carboxy-5,6,7,8-tetrahydropterin; 7,8-dihydroneopterin 3'-triphosphate; 7-Aminomethyl-7-carbaguanine; 7-Aminomethyl-7-deazaguanosine; 7-aminomethyl-7-deazaguanosine34 in tRNA; 7-Cyano-7-carbaguanine; 7-Deaza-7-carboxyguanine; Acetaldehyde; Adenine; Adenosine diphosphate; Adenosine triphosphate; Ammonium; epoxyqueuosine; Formic acid; Guanine; Guanosine triphosphate; Hydrogen Ion; L-Methionine; NADP; NADPH; Phosphate; Queuine; S-Adenosylmethionine; Triphosphate; tRNA guanine; Water; Zinc (II) ion